Organism: Chenopodium quinoa
Source: MapMan bin assignment (PLAZA 5.0)

Substrate-to-CDC48 bridging factor (4):
AUR62012758, AUR62025014, LOC110731292, LOC110700935

MapMan bin: Protein homeostasis > ubiquitin-proteasome system > membrane-associated protein degradation > inner nuclear membrane-associated protein degradation (INMAD)
Identifier: 19.2.4.5
Parent bin: Protein homeostasis > ubiquitin-proteasome system > membrane-associated protein degradation
Child terms with annotated genes: Protein homeostasis > ubiquitin-proteasome system > membrane-associated protein degradation > inner nuclear membrane-associated protein degradation (INMAD) > substrate-to-CDC48 bridging factor (PUX3/4/5) (4)
